Peptidyl-diphthamide biosynthesis in Besnoitia besnoiti

Class: Protein modification. Proteins placed by automatic annotation (unreviewed entries).

Member: 2-(3-amino-3-carboxypropyl)histidine synthase (EC 2.5.1.108). Genes: BESB_084910 (A0A2A9MD34)
  L-histidyl-[translation elongation factor 2] + S-adenosyl-L-methionine = 2-[(3S)-amino-3-carboxypropyl]-L-histidyl-[translation elongation factor 2] + S-methyl-5'-thioadenosine + H(+) [RHEA:36783]
Member: diphthine methyl ester synthase (EC 2.1.1.314). Genes: BESB_003710 (A0A2A9MQ24)
  2-[(3S)-amino-3-carboxypropyl]-L-histidyl-[translation elongation factor 2] + 4 S-adenosyl-L-methionine = diphthine methyl ester-[translation elongation factor 2] + 4 S-adenosyl-L-homocysteine + 3 H(+) [RHEA:42652]
Other members. Genes: BESB_040060 (A0A2A9MGB6)
